Purine and Pyrimidine Biosynthesis in Treponema saccharophilum DSM 2985
Subsystem of EMBL GEMs Treponema saccharophilum DSM 2985, a genome-scale metabolic model of Treponema saccharophilum DSM 2985. It holds 19 reactions and 19 genes.
The model file names no subsystems; reactions are grouped by the subsystem or pathway that their identifiers have in BiGG, VMH, KEGG or MetaCyc, so a group may be only a fragment of its pathway.

1. Adenylosuccinate synthase (ADSS), EC 6.3.4.4
   L-Aspartate + GTP + IMP -> N6-(1,2-Dicarboxyethyl)-AMP + GDP + 2 H+ + Phosphate  (cytosol)
   Genes: WP_002706601.1

2. Adenylsuccinate lyase (ADSL1r), EC 4.3.2.2
   N6-(1,2-Dicarboxyethyl)-AMP <-> AMP + Fumarate  (cytosol)
   Genes: WP_002704036.1

3. Adenylosuccinate lyase (ADSL2r), EC 4.3.2.2
   (S)-2-[5-Amino-1-(5-phospho-D-ribosyl)imidazole-4-carboxamido]succinate <-> 5-Amino-1-(5-Phospho-D-ribosyl)imidazole-4-carboxamide + Fumarate  (cytosol)
   Genes: WP_002704036.1

4. Phosphoribosylaminoimidazolecarboxamide formyltransferase (AICART), EC 2.1.2.3
   10-Formyltetrahydrofolate + 5-Amino-1-(5-Phospho-D-ribosyl)imidazole-4-carboxamide <-> 5-Formamido-1-(5-phospho-D-ribosyl)imidazole-4-carboxamide + 5,6,7,8-Tetrahydrofolate  (cytosol)
   Genes: WP_002705658.1

5. IMP cyclohydrolase (IMPC), EC 3.5.4.10
   H2O + IMP <-> 5-Formamido-1-(5-phospho-D-ribosyl)imidazole-4-carboxamide  (cytosol)
   Genes: WP_002705658.1

6. Phosphoribosylglycinamide formyltransferase (GARFT), EC 2.1.2.2
   10-Formyltetrahydrofolate + N1-(5-Phospho-D-ribosyl)glycinamide <-> N2-Formyl-N1-(5-phospho-D-ribosyl)glycinamide + H+ + 5,6,7,8-Tetrahydrofolate  (cytosol)
   Genes: WP_002701924.1

7. Phosphoribosylformylglycinamidine synthase (PRFGS), EC 6.3.5.3
   ATP + N2-Formyl-N1-(5-phospho-D-ribosyl)glycinamide + L-Glutamine + H2O -> ADP + 2-(Formamido)-N1-(5-phospho-D-ribosyl)acetamidine + L-Glutamate + H+ + Phosphate  (cytosol)
   Genes: WP_002702027.1

8. Phosphoribosylaminoimidazole synthase (PRAIS), EC 6.3.3.1
   ATP + 2-(Formamido)-N1-(5-phospho-D-ribosyl)acetamidine -> ADP + 5-amino-1-(5-phospho-D-ribosyl)imidazole + 2 H+ + Phosphate  (cytosol)
   Genes: WP_002701927.1

9. Aspartate carbamoyltransferase (ASPCT), EC 2.1.3.2
   L-Aspartate + Carbamoyl phosphate -> N-Carbamoyl-L-aspartate + H+ + Phosphate  (cytosol)
   Genes: WP_002702984.1 and WP_040842235.1

10. Dihydroorotase (DHORTS), EC 3.5.2.3
   (S)-Dihydroorotate + H2O <-> N-Carbamoyl-L-aspartate + H+  (cytosol)
   Genes: WP_002702606.1

11. CTP synthase (glutamine) (CTPS2), EC 6.3.4.2
   ATP + L-Glutamine + H2O + UTP -> ADP + CTP + L-Glutamate + 2 H+ + Phosphate  (cytosol)
   Genes: WP_002702179.1 or WP_002702342.1

12. Dihydoorotic acid dehydrogenase  irreversible (DHORDi), EC 1.3.99.11
   (S)-Dihydroorotate + O2 -> Hydrogen peroxide + Orotate  (cytosol)

13. Orotate phosphoribosyltransferase (ORPT), EC 2.4.2.10
   Orotidine 5'-phosphate + Diphosphate <-> Orotate + 5-Phospho-alpha-D-ribose 1-diphosphate  (cytosol)
   Genes: WP_002704033.1

14. Glutamine phosphoribosyldiphosphate amidotransferase (GLUPRT), EC 2.4.2.14
   L-Glutamine + H2O + 5-Phospho-alpha-D-ribose 1-diphosphate -> L-Glutamate + Diphosphate + 5-Phospho-beta-D-ribosylamine  (cytosol)
   Genes: WP_002701930.1 or WP_002705929.1

15. Phosphoribosylglycinamide synthase (PRAGSr), EC 6.3.4.13
   ATP + Glycine + 5-Phospho-beta-D-ribosylamine <-> ADP + N1-(5-Phospho-D-ribosyl)glycinamide + H+ + Phosphate  (cytosol)
   Genes: WP_002706081.1

16. IMP dehydrogenase (IMPD), EC 1.1.1.205
   H2O + IMP + NAD+ -> H+ + NADH + Xanthosine 5'-phosphate  (cytosol)
   Genes: WP_002702960.1

17. GMP synthase (GMPS2), EC 6.3.5.2
   ATP + L-Glutamine + H2O + Xanthosine 5'-phosphate -> AMP + L-Glutamate + GMP + 2 H+ + Diphosphate  (cytosol)
   Genes: WP_002702361.1

18. Orotidine-5'-phosphate decarboxylase (OMPDC), EC 4.1.1.23
   H+ + Orotidine 5'-phosphate -> CO2 + UMP  (cytosol)
   Genes: WP_002703001.1

19. Phosphoribosylaminoimidazolesuccinocarboxamide synthase (PRASCSi), EC 6.3.2.6
   5-amino-1-(5-phospho-D-ribosyl)imidazole-4-carboxylate + L-Aspartate + ATP -> (S)-2-[5-Amino-1-(5-phospho-D-ribosyl)imidazole-4-carboxamido]succinate + ADP + H+ + Phosphate  (cytosol)
   Genes: WP_002705470.1

Genes: WP_002704036.1, WP_002706601.1, WP_002705658.1, WP_002702984.1, WP_040842235.1, WP_002702179.1, WP_002702342.1, WP_002702606.1, WP_002701924.1, WP_002701930.1, WP_002705929.1, WP_002702361.1, WP_002702960.1, WP_002703001.1, WP_002704033.1, WP_002706081.1, WP_002701927.1, WP_002705470.1, WP_002702027.1